MapMan bin: External stimuli response > salinity > SOS (Salt Overly Sensitive) signalling pathway > sodium:proton antiporter (SOS1)
Species: Brassica oleracea
Database: MapMan bin assignment (PLAZA 5.0)
Identifier: 26.6.1.2
Parent bin: External stimuli response > salinity > SOS (Salt Overly Sensitive) signalling pathway

Genes assigned to this bin (2):
- BolC5t30005H
- BolC9t55917H
